Organism: Helianthus annuus
Source: MapMan bin assignment (PLAZA 5.0)

CPN60 chaperonin heterodimer (8):
HanXRQChr03g0092611 HanXRQChr12g0364551 HanXRQChr11g0346241 HanXRQChr15g0483731 HanXRQChr01g0019141 HanXRQChr09g0259321 HanXRQChr14g0437191 HanXRQChr10g0313581

Auxiliary co-chaperone (2):
HanXRQChr01g0017741, HanXRQChr05g0158481

Auxiliary co-chaperone (1):
HanXRQChr16g0522961

Factor (4):
HanXRQChr02g0056201, HanXRQChr01g0006501, HanXRQChr16g0524491, HanXRQChr01g0018191

Factor (2):
HanXRQChr07g0201901 HanXRQChr14g0458931

Factor (1):
HanXRQChr14g0461031

Factor (2):
HanXRQChr16g0505371, HanXRQChr09g0242821

MapMan bin: Photosynthesis > calvin cycle > ribulose-1,5-bisphosphat carboxylase/oxygenase (RuBisCo) activity > RuBisCo assembly
Identifier: 1.2.1.2
Parent bin: Photosynthesis > calvin cycle > ribulose-1,5-bisphosphat carboxylase/oxygenase (RuBisCo) activity
Child terms with annotated genes: Photosynthesis > calvin cycle > ribulose-1,5-bisphosphat carboxylase/oxygenase (RuBisCo) activity > RuBisCo assembly > CPN60 chaperonin heterodimer (8); Photosynthesis > calvin cycle > ribulose-1,5-bisphosphat carboxylase/oxygenase (RuBisCo) activity > RuBisCo assembly > auxiliary co-chaperone (CPN20) (2); Photosynthesis > calvin cycle > ribulose-1,5-bisphosphat carboxylase/oxygenase (RuBisCo) activity > RuBisCo assembly > auxiliary co-chaperone (CPN10) (1); Photosynthesis > calvin cycle > ribulose-1,5-bisphosphat carboxylase/oxygenase (RuBisCo) activity > RuBisCo assembly > assembly factor (RbcX) (4); Photosynthesis > calvin cycle > ribulose-1,5-bisphosphat carboxylase/oxygenase (RuBisCo) activity > RuBisCo assembly > assembly factor (RAF1) (2); Photosynthesis > calvin cycle > ribulose-1,5-bisphosphat carboxylase/oxygenase (RuBisCo) activity > RuBisCo assembly > assembly factor (RAF2) (1); Photosynthesis > calvin cycle > ribulose-1,5-bisphosphat carboxylase/oxygenase (RuBisCo) activity > RuBisCo assembly > assembly factor (BSD2) (2)
